L-threonine biosynthesis in Streptomyces rubellomurinus

Class: Amino-acid biosynthesis. Proteins placed by automatic annotation (unreviewed entries).

Sub-pathway: L-threonine from L-aspartate
Step 1 of 5: aspartate kinase (EC 2.7.2.4). Genes: VM95_18640 (A0A0F2TEQ9)
  L-aspartate + ATP = 4-phospho-L-aspartate + ADP [RHEA:23776]
Step 2 of 5: aspartate-semialdehyde dehydrogenase (EC 1.2.1.11). Genes: asd (VM95_01385, A0A0F2TPA9)
  L-aspartate 4-semialdehyde + phosphate + NADP(+) = 4-phospho-L-aspartate + NADPH + H(+) [RHEA:24284]
Step 3 of 5: homoserine dehydrogenase (EC 1.1.1.3). Genes: VM95_11005 (A0A0F2TFR0)
  L-homoserine + NAD(+) = L-aspartate 4-semialdehyde + NADH + H(+) [RHEA:15757]
  L-homoserine + NADP(+) = L-aspartate 4-semialdehyde + NADPH + H(+) [RHEA:15761]
Step 4 of 5: homoserine kinase (EC 2.7.1.39). Genes: thrB (VM95_11015, A0A0F2TFV3)
  L-homoserine + ATP = O-phospho-L-homoserine + ADP + H(+) [RHEA:13985]
Step 5 of 5: threonine synthase (EC 4.2.3.1). Genes: VM95_11010 (A0A0F2TK60)
  O-phospho-L-homoserine + H2O = L-threonine + phosphate [RHEA:10840]
